Regulation of seed size

Organism: Cannabis sativa
Source: Plant Reactome R-CSC-9035605

Inferred computationally, by protein orthology, from the curated rice pathway; names of forms and residue numbers follow that pathway's proteins.

Part of: Seed development
Contains the pathways:
- Brassinosteroid signaling
- Auxin signalling

Steps (the source gives no order):

(1) Localization of SPL13
Inputs: Homologues of SPL13 [cytosol]
Outputs: Homologues of SPL13 [nucleoplasm]
Where:
  Homologues of SPL13 = any of LOC115700826, evm.TU.09.549

(2) Localization of SPL14
Inputs: evm.TU.10.515 [cytosol]
Outputs: evm.TU.10.515 [nucleoplasm]

(3) Localization of GRF6
Inputs: Homologues of GRF6 [cytosol]
Outputs: Homologues of GRF6 [nucleoplasm]
Where:
  Homologues of GRF6 = any of LOC115712842, LOC115714785

Participating genes (sub-pathways included) (58): LOC115695881, LOC115698665, LOC115698925, LOC115699589, LOC115700826, LOC115702467, LOC115704802, LOC115706063, LOC115707237, LOC115707885, LOC115709430, LOC115709564, LOC115709736, LOC115710153, LOC115711270, LOC115712674, LOC115712842, LOC115713051, LOC115714171, LOC115714785, LOC115715202, LOC115715971, LOC115715972, LOC115719174, LOC115720050, LOC115721901, LOC115722629, LOC115725385, LOC115725593, evm.TU.01.2869, evm.TU.01.2980, evm.TU.02.1332, evm.TU.02.1915, evm.TU.02.1920, evm.TU.02.2545, evm.TU.02.2902, evm.TU.03.83, evm.TU.04.1987, evm.TU.04.2356, evm.TU.04.2392, evm.TU.04.378, evm.TU.04.736, evm.TU.05.136, evm.TU.05.225, evm.TU.05.963, evm.TU.06.1902, evm.TU.06.2015, evm.TU.06.322, evm.TU.06.737, evm.TU.07.244, evm.TU.09.549, evm.TU.10.1189, evm.TU.10.1284, evm.TU.10.1898, evm.TU.10.1956, evm.TU.10.515, evm.TU.10.563, novel_gene_690_5bd9a17a